Regulon: Potri.001G060000 targets
Species: Populus trichocarpa
Database: PlantRegMap
Method: promoter scan with the factor's binding motif, no further support

Genes with the motif in their promoter (1486):
Potri.004G080100, Potri.001G416700, Potri.017G123700, Potri.009G147700, Potri.019G029000, Potri.010G142700, Potri.006G202100, Potri.005G203100, Potri.002G007800, Potri.T114300, Potri.006G280100, Potri.018G127800, Potri.005G182800, Potri.006G157000, Potri.011G044500, Potri.012G125100, Potri.001G385200, Potri.002G055100, Potri.003G206100, Potri.017G143100, Potri.002G070500, Potri.003G172400, Potri.018G058900, Potri.005G241300, Potri.001G056700,
Potri.001G427500, Potri.001G200400, Potri.T082300, Potri.001G366200, Potri.014G145400, Potri.007G131200, Potri.004G149000, Potri.015G018800, Potri.011G044000, Potri.005G190900, Potri.003G031500, Potri.001G224500, Potri.016G031400, Potri.011G017000, Potri.002G101300, Potri.010G238300, Potri.013G055800, Potri.004G170200, Potri.008G080700, Potri.001G116700, Potri.017G111400, Potri.002G073000, Potri.019G039500, Potri.018G032200, Potri.019G020900,
Potri.016G058100, Potri.001G217700, Potri.008G094000, Potri.T121100, Potri.007G105600, Potri.011G146800, Potri.018G070000, Potri.011G011400, Potri.006G192000, Potri.002G059300, Potri.011G083900, Potri.001G220200, Potri.008G168600, Potri.018G079800, Potri.001G209200, Potri.006G240100, Potri.004G138300, Potri.003G077500, Potri.008G038200, Potri.009G086700, Potri.001G240200, Potri.008G101100, Potri.001G423400, Potri.006G105200, Potri.008G142200,
Potri.006G213800, Potri.T087400, Potri.019G029800, Potri.007G059800, Potri.002G056600, Potri.008G046600, Potri.003G210000, Potri.012G116100, Potri.001G350000, Potri.006G035000, Potri.019G030100, Potri.014G098300, Potri.017G087400, Potri.015G147300, Potri.001G441800, Potri.018G077800, Potri.015G147000, Potri.009G151500, Potri.011G090600, Potri.003G127000, Potri.014G129000, Potri.005G082200, Potri.014G058500, Potri.018G027800, Potri.005G127400,
Potri.007G012700, Potri.003G158800, Potri.002G088700, Potri.001G406800, Potri.005G195800, Potri.015G030100, Potri.012G032900, Potri.002G188700, Potri.006G041300, Potri.018G094100, Potri.001G431100, Potri.015G106400, Potri.T087800, Potri.016G076400, Potri.014G037600, Potri.008G044800, Potri.003G184900, Potri.018G102400, Potri.002G161100, Potri.003G101400, Potri.014G076600, Potri.001G138600, Potri.001G409500, Potri.017G034800, Potri.006G274400,
Potri.003G191900, Potri.006G237000, Potri.019G058400, Potri.008G096400, Potri.001G156000, Potri.007G037700, Potri.014G087400, Potri.011G079000, Potri.017G103800, Potri.014G088700, Potri.013G085100, Potri.001G359500, Potri.018G148900, Potri.001G332400, Potri.015G045300, Potri.006G092700, Potri.008G022100, Potri.001G025500, Potri.010G146500, Potri.008G074000, Potri.005G194700, Potri.005G109900, Potri.016G023100, Potri.010G158100, Potri.002G082400,
Potri.018G121900, Potri.015G140000, Potri.002G182500, Potri.002G079900, Potri.009G095800, Potri.004G175300, Potri.010G228600, Potri.003G136900, Potri.016G100500, Potri.014G061500, Potri.005G185800, Potri.005G015700, Potri.008G074500, Potri.006G213400, Potri.002G242000, Potri.003G162300, Potri.002G009700, Potri.019G050800, Potri.005G013100, Potri.011G056800, Potri.001G243100, Potri.002G245300, Potri.002G154000, Potri.009G006500, Potri.001G233700,
Potri.008G124900, Potri.012G057500, Potri.010G232100, Potri.010G067900, Potri.004G145200, Potri.006G249200, Potri.011G109500, Potri.004G169200, Potri.T081700, Potri.019G100000, Potri.006G278700, Potri.008G154700, Potri.T063500, Potri.T147800, Potri.014G152200, Potri.012G035900, Potri.006G215200, Potri.002G201900, Potri.001G065400, Potri.016G037200, Potri.010G208000, Potri.001G272300, Potri.017G102300, Potri.005G168600, Potri.008G078300,
Potri.017G029000, Potri.007G044700, Potri.004G226900, Potri.007G130300, Potri.002G197700, Potri.001G190200, Potri.006G160900, Potri.016G080400, Potri.002G097600, Potri.014G122100, Potri.017G056400, Potri.012G090400, Potri.011G022300, Potri.013G113700, Potri.008G050900, Potri.T085200, Potri.010G119400, Potri.019G081600, Potri.001G077700, Potri.016G130600, Potri.002G105700, Potri.015G131100, Potri.003G154700, Potri.014G153800, Potri.018G103500,
Potri.012G108600, Potri.006G280800, Potri.005G153000, Potri.004G207200, Potri.018G114600, Potri.001G065500, Potri.008G151600, Potri.008G050700, Potri.010G092200, Potri.003G149000, Potri.006G185300, Potri.001G164000, Potri.014G058400, Potri.007G049000, Potri.012G069800, Potri.T066800, Potri.001G268400, Potri.008G002300, Potri.001G051700, Potri.010G083800, Potri.008G016100, Potri.001G220800, Potri.001G164700, Potri.013G114200, Potri.004G168800,
Potri.005G016100, Potri.001G152400, Potri.003G011100, Potri.006G208100, Potri.011G055100, Potri.010G110000, Potri.010G150800, Potri.014G080400, Potri.008G190000, Potri.002G110800, Potri.008G159500, Potri.016G058300, Potri.016G048200, Potri.003G165000, Potri.015G084800, Potri.003G079700, Potri.003G120900, Potri.002G243100, Potri.008G153000, Potri.001G245200, Potri.003G099700, Potri.003G153800, Potri.008G155800, Potri.001G411800, Potri.008G134800,
Potri.017G014100, Potri.005G202300, Potri.001G449400, Potri.002G166300, Potri.002G064000, Potri.010G018400, Potri.011G037500, Potri.007G027900, Potri.010G140600, Potri.001G206100, Potri.010G128200, Potri.006G228500, Potri.012G040500, Potri.008G172500, Potri.010G212300, Potri.009G147200, Potri.006G112400, Potri.006G014500, Potri.019G129300, Potri.010G236500, Potri.009G069200, Potri.014G004100, Potri.007G051600, Potri.005G059500, Potri.006G040300,
Potri.012G035800, Potri.010G222300, Potri.007G061000, Potri.002G161900, Potri.003G038500, Potri.008G177700, Potri.014G154800, Potri.014G064000, Potri.018G109600, Potri.T162100, Potri.001G296500, Potri.001G105200, Potri.007G048200, Potri.002G037700, Potri.009G143400, Potri.010G239500, Potri.006G266800, Potri.010G089300, Potri.002G195300, Potri.016G049900, Potri.001G170500, Potri.011G001700, Potri.004G034000, Potri.006G093600, Potri.006G182800,
Potri.007G033700, Potri.018G013700, Potri.002G082500, Potri.005G259000, Potri.004G152800, Potri.016G100100, Potri.013G028800, Potri.005G189800, Potri.013G001400, Potri.012G024400, Potri.016G114500, Potri.001G094700, Potri.005G237600, Potri.010G119700, Potri.010G237700, Potri.002G094100, Potri.010G050900, Potri.001G178500, Potri.001G332300, Potri.014G174800, Potri.008G103200, Potri.002G124400, Potri.003G054400, Potri.006G258100, Potri.018G006500,
Potri.009G051700, Potri.001G352600, Potri.004G213500, Potri.015G066100, Potri.001G348800, Potri.006G242600, Potri.016G051800, Potri.005G042900, Potri.002G003100, Potri.009G128700, Potri.010G147800, Potri.015G012700, Potri.009G018700, Potri.003G176600, Potri.013G082300, Potri.018G005800, Potri.013G054600, Potri.012G059000, Potri.002G011200, Potri.010G189800, Potri.004G176300, Potri.018G065300, Potri.002G077900, Potri.005G191000, Potri.012G094400,
Potri.002G109500, Potri.010G187400, Potri.001G415200, Potri.008G172000, Potri.006G002000, Potri.007G076600, Potri.013G027700, Potri.006G128600, Potri.002G155800, Potri.005G106300, Potri.001G055300, Potri.008G084200, Potri.005G251600, Potri.005G129000, Potri.014G196800, Potri.003G219700, Potri.001G162600, Potri.006G133300, Potri.006G200600, Potri.002G126800, Potri.013G079600, Potri.001G110700, Potri.001G362100, Potri.014G023000, Potri.008G041800,
Potri.006G145100, Potri.008G165400, Potri.015G002200, Potri.009G100200, Potri.015G033200, Potri.014G013800, Potri.015G074200, Potri.014G104200, Potri.001G279300, Potri.002G051000, Potri.010G152800, Potri.007G132100, Potri.008G114200, Potri.001G331800, Potri.010G034600, Potri.007G145700, Potri.005G156700, Potri.018G121600, Potri.001G211500, Potri.010G195700, Potri.006G189500, Potri.011G011900, Potri.019G058300, Potri.008G083700, Potri.001G111900,
Potri.011G074100, Potri.008G209000, Potri.002G108400, Potri.002G060200, Potri.004G125000, Potri.001G048200, Potri.016G092900, Potri.002G189900, Potri.006G048800, Potri.015G097400, Potri.001G396900, Potri.009G080000, Potri.006G277400, Potri.T022800, Potri.005G108500, Potri.005G004200, Potri.012G102300, Potri.016G097900, Potri.T034400, Potri.009G098100, Potri.009G163100, Potri.003G117000, Potri.010G057300, Potri.004G029600, Potri.014G104800,
Potri.010G154700, Potri.019G079500, Potri.012G017500, Potri.016G024400, Potri.001G067700, Potri.001G304000, Potri.010G211000, Potri.001G323800, Potri.001G103700, Potri.005G006400, Potri.003G151700, Potri.012G025200, Potri.010G246300, Potri.T024900, Potri.001G404100, Potri.010G046400, Potri.018G072900, Potri.007G066300, Potri.002G052400, Potri.008G020700, Potri.006G260900, Potri.009G147400, Potri.001G201200, Potri.T124000, Potri.014G017100,
Potri.002G227200, Potri.009G168700, Potri.015G147100, Potri.006G095200, Potri.004G095800, Potri.004G033600, Potri.009G023400, Potri.017G057800, Potri.002G170000, Potri.005G070600, Potri.014G173200, Potri.006G180600, Potri.004G167500, Potri.T035400, Potri.007G110200, Potri.T175600, Potri.012G026500, Potri.007G053400, Potri.001G162500, Potri.001G280100, Potri.005G153100, Potri.009G068200, Potri.001G333600, Potri.009G081400, Potri.010G215000,
Potri.006G057700, Potri.010G171100, Potri.012G107900, Potri.002G065200, Potri.010G222500, Potri.T088700, Potri.009G092300, Potri.010G230100, Potri.002G154200, Potri.013G037200, Potri.005G157400, Potri.002G101400, Potri.004G001600, Potri.006G067400, Potri.012G038300, Potri.009G079000, Potri.010G082700, Potri.006G008900, Potri.001G104000, Potri.008G167400, Potri.001G303900, Potri.009G070300, Potri.015G073800, Potri.004G135800, Potri.014G030000,
Potri.002G170500, Potri.002G207900, Potri.008G069100, Potri.001G333100, Potri.003G054300, Potri.005G015100, Potri.015G116400, Potri.018G091400, Potri.018G090300, Potri.004G124500, Potri.010G225400, Potri.005G114400, Potri.009G129000, Potri.013G155800, Potri.002G184200, Potri.010G223300, Potri.018G032100, Potri.019G130300, Potri.017G067800, Potri.017G007800, Potri.011G063800, Potri.013G009500, Potri.015G045600, Potri.002G168700, Potri.014G076100,
Potri.003G192200, Potri.005G047500, Potri.003G135400, Potri.T061000, Potri.003G137400, Potri.T174700, Potri.014G013400, Potri.008G018000, Potri.009G074000, Potri.018G075400, Potri.006G058400, Potri.005G177200, Potri.006G116200, Potri.013G018600, Potri.006G076700, Potri.006G093000, Potri.004G220300, Potri.005G063300, Potri.002G178700, Potri.018G110700, Potri.017G039600, Potri.013G070600, Potri.T147200, Potri.006G026300, Potri.010G048200,
Potri.017G050800, Potri.005G121600, Potri.008G083600, Potri.T113200, Potri.011G008900, Potri.019G004000, Potri.009G099800, Potri.004G016000, Potri.002G042800, Potri.017G028000, Potri.002G083200, Potri.014G115600, Potri.002G170600, Potri.006G257900, Potri.014G022800, Potri.004G093900, Potri.006G051000, Potri.014G007500, Potri.010G217400, Potri.013G103600, Potri.012G121100, Potri.010G197900, Potri.011G158100, Potri.005G139600, Potri.015G011900,
Potri.015G027900, Potri.018G036600, Potri.001G124600, Potri.017G068900, Potri.014G153300, Potri.012G028200, Potri.008G072400, Potri.014G111400, Potri.005G123800, Potri.011G110800, Potri.010G127000, Potri.T057200, Potri.001G449300, Potri.014G037800, Potri.001G138500, Potri.005G078700, Potri.005G069500, Potri.005G119800, Potri.T129100, Potri.004G101700, Potri.009G064300, Potri.011G012700, Potri.001G159900, Potri.002G148400, Potri.002G125800,
Potri.T012700, Potri.001G426600, Potri.004G205500, Potri.009G099300, Potri.008G147700, Potri.001G266600, Potri.011G122900, Potri.015G039500, Potri.019G007600, Potri.010G215500, Potri.004G163400, Potri.001G067500, Potri.018G069900, Potri.017G141600, Potri.014G049400, Potri.019G036500, Potri.T108900, Potri.002G123300, Potri.002G138100, Potri.009G140100, Potri.003G006200, Potri.006G182400, Potri.009G133200, Potri.001G275700, Potri.T011900,
Potri.002G041500, Potri.017G007000, Potri.008G068900, Potri.017G087200, Potri.001G444300, Potri.011G017200, Potri.014G193200, Potri.008G117100, Potri.010G078700, Potri.016G012500, Potri.001G204300, Potri.002G055000, Potri.007G088100, Potri.T176600, Potri.009G068100, Potri.014G098400, Potri.012G057200, Potri.005G077600, Potri.005G125700, Potri.010G015700, Potri.003G032200, Potri.009G045000, Potri.001G334500, Potri.002G140500, Potri.014G112700,
Potri.002G257100, Potri.005G225000, Potri.003G136600, Potri.018G025600, Potri.009G062700, Potri.013G116400, Potri.017G054200, Potri.001G375500, Potri.010G191500, Potri.004G140100, Potri.T072400, Potri.001G274700, Potri.001G266400, Potri.012G071500, Potri.016G009400, Potri.008G160600, Potri.003G173200, Potri.014G082300, Potri.003G096700, Potri.007G032200, Potri.001G309100, Potri.005G101300, Potri.009G072600, Potri.004G220900, Potri.001G127400,
Potri.001G380900, Potri.007G129700, Potri.016G050400, Potri.006G072100, Potri.017G074800, Potri.005G087300, Potri.001G209700, Potri.017G065600, Potri.003G010900, Potri.008G126500, Potri.006G002700, Potri.008G166400, Potri.006G167900, Potri.019G078000, Potri.012G006100, Potri.012G048800, Potri.011G107800, Potri.001G416500, Potri.014G065100, Potri.001G037400, Potri.014G114900, Potri.010G089700, Potri.008G159200, Potri.005G178900, Potri.008G133900,
Potri.011G154000, Potri.003G017100, Potri.014G088100, Potri.019G086700, Potri.010G222400, Potri.010G086300, Potri.004G140500, Potri.010G157800, Potri.002G165400, Potri.016G049100, Potri.016G116100, Potri.005G201400, Potri.001G129500, Potri.003G110000, Potri.014G078700, Potri.004G062600, Potri.001G115100, Potri.001G124700, Potri.019G015100, Potri.014G093100, Potri.004G227100, Potri.008G222500, Potri.011G043400, Potri.007G063800, Potri.T079600,
Potri.012G054900, Potri.011G008400, Potri.001G361700, Potri.017G123200, Potri.007G011000, Potri.001G222600, Potri.003G045000, Potri.009G090700, Potri.010G220100, Potri.019G079000, Potri.017G113400, Potri.003G101600, Potri.003G179900, Potri.002G112100, Potri.001G360600, Potri.009G111800, Potri.003G010700, Potri.011G081500, Potri.002G115400, Potri.007G144800, Potri.004G042700, Potri.008G140900, Potri.003G071600, Potri.002G007700, Potri.018G085500,
Potri.004G188200, Potri.010G117000, Potri.015G002800, Potri.018G144700, Potri.013G111500, Potri.006G070400, Potri.014G114800, Potri.011G130400, Potri.018G017700, Potri.012G145800, Potri.010G130800, Potri.003G028000, Potri.014G104000, Potri.006G003600, Potri.012G120000, Potri.001G411700, Potri.003G185500, Potri.002G019900, Potri.005G007400, Potri.006G081900, Potri.002G005300, Potri.001G341800, Potri.001G180100, Potri.018G120800, Potri.003G140200,
Potri.T027700, Potri.005G001000, Potri.012G111200, Potri.T023200, Potri.012G106200, Potri.014G123300, Potri.004G159400, Potri.002G214500, Potri.006G263300, Potri.006G102500, Potri.002G107000, Potri.017G080200, Potri.016G072800, Potri.015G083400, Potri.019G089900, Potri.006G141500, Potri.001G197500, Potri.019G132900, Potri.010G199400, Potri.010G060700, Potri.014G017800, Potri.014G065800, Potri.T125600, Potri.003G044200, Potri.010G221700,
Potri.005G250800, Potri.005G147400, Potri.001G086100, Potri.002G197900, Potri.014G161600, Potri.002G097800, Potri.018G111300, Potri.004G031700, Potri.T174200, Potri.007G071900, Potri.007G014600, Potri.011G122400, Potri.018G116700, Potri.010G079200, Potri.008G064500, Potri.009G168800, Potri.004G116800, Potri.016G031600, Potri.006G266700, Potri.006G081600, Potri.005G006000, Potri.002G135100, Potri.002G052800, Potri.002G188400, Potri.007G030900,
Potri.003G211200, Potri.T073500, Potri.015G012400, Potri.004G099500, Potri.010G198700, Potri.016G115900, Potri.004G180900, Potri.016G061400, Potri.011G060800, Potri.014G107900, Potri.001G172400, Potri.004G219600, Potri.003G054600, Potri.001G367400, Potri.005G160700, Potri.006G186200, Potri.010G160100, Potri.017G133600, Potri.014G083300, Potri.001G267600, Potri.001G451300, Potri.006G218700, Potri.001G116800, Potri.005G031200, Potri.008G157400,
Potri.001G449500, Potri.018G082500, Potri.008G014000, Potri.T114500, Potri.009G166100, Potri.005G007900, Potri.012G053100, Potri.013G131100, Potri.005G195500, Potri.001G369600, Potri.002G207700, Potri.005G256300, Potri.015G140900, Potri.010G000100, Potri.006G041400, Potri.001G078000, Potri.018G152100, Potri.009G115700, Potri.001G263900, Potri.014G056800, Potri.003G211100, Potri.014G085600, Potri.016G076300, Potri.010G168500, Potri.014G144400,
Potri.017G076900, Potri.012G103800, Potri.018G109100, Potri.018G022500, Potri.T109400, Potri.012G002500, Potri.003G006100, Potri.008G117200, Potri.014G184200, Potri.005G214400, Potri.010G109200, Potri.009G062200, Potri.008G129500, Potri.006G260700, Potri.017G099800, Potri.003G077100, Potri.018G145400, Potri.011G118900, Potri.006G164600, Potri.003G098200, Potri.T176700, Potri.009G006200, Potri.008G151700, Potri.003G023700, Potri.004G040200,
Potri.004G047100, Potri.010G228900, Potri.001G096700, Potri.014G088000, Potri.018G026400, Potri.001G287800, Potri.002G063000, Potri.014G037700, Potri.005G096700, Potri.001G281700, Potri.004G175200, Potri.004G085500, Potri.006G102800, Potri.009G037700, Potri.010G017600, Potri.001G172200, Potri.012G021400, Potri.008G069400, Potri.007G146500, Potri.002G100400, Potri.008G185400, Potri.001G197000, Potri.013G108600, Potri.016G079900, Potri.004G018600,
Potri.007G088900, Potri.014G100300, Potri.011G009500, Potri.002G222100, Potri.014G032000, Potri.015G021000, Potri.001G227700, Potri.003G056600, Potri.002G085700, Potri.001G472800, Potri.T156500, Potri.008G038100, Potri.002G032600, Potri.005G065100, Potri.002G014800, Potri.002G003200, Potri.006G066200, Potri.002G119400, Potri.019G018100, Potri.002G186800, Potri.014G130600, Potri.T074200, Potri.019G008300, Potri.014G186100, Potri.001G400300,
Potri.018G095200, Potri.003G151000, Potri.002G222700, Potri.012G050700, Potri.015G032500, Potri.016G066300, Potri.007G043400, Potri.008G052600, Potri.014G149900, Potri.014G129100, Potri.001G110800, Potri.001G053100, Potri.019G130400, Potri.T074800, Potri.001G428600, Potri.005G087400, Potri.017G103100, Potri.001G025000, Potri.002G178900, Potri.018G064800, Potri.005G042400, Potri.013G006700, Potri.T012100, Potri.010G020300, Potri.001G339400,
Potri.002G052300, Potri.001G080000, Potri.003G063400, Potri.009G037500, Potri.001G137200, Potri.017G080700, Potri.001G313300, Potri.001G317400, Potri.018G108500, Potri.018G058600, Potri.001G123900, Potri.T033200, Potri.002G181900, Potri.008G137200, Potri.003G136200, Potri.001G290500, Potri.002G224100, Potri.005G018800, Potri.010G187100, Potri.004G221100, Potri.012G064200, Potri.017G143300, Potri.011G156500, Potri.T020800, Potri.003G110600,
Potri.002G066000, Potri.007G036700, Potri.013G011000, Potri.002G057800, Potri.002G182000, Potri.017G102400, Potri.005G086300, Potri.017G087500, Potri.002G234700, Potri.006G205600, Potri.008G131500, Potri.006G044900, Potri.001G144700, Potri.007G067500, Potri.010G132000, Potri.015G012800, Potri.012G134200, Potri.010G099400, Potri.011G053300, Potri.001G328800, Potri.002G007100, Potri.002G073100, Potri.001G245000, Potri.011G087300, Potri.007G060600,
Potri.002G261800, Potri.016G052900, Potri.014G084900, Potri.005G041100, Potri.010G010600, Potri.003G100500, Potri.018G117600, Potri.018G055800, Potri.001G094900, Potri.016G064300, Potri.001G356500, Potri.010G187900, Potri.T050800, Potri.018G126600, Potri.006G123200, Potri.013G030400, Potri.001G006500, Potri.004G171700, Potri.005G001800, Potri.004G050500, Potri.012G083300, Potri.017G063600, Potri.010G234300, Potri.017G133700, Potri.001G390400,
Potri.012G023300, Potri.010G103800, Potri.017G042000, Potri.017G053900, Potri.006G215300, Potri.002G023100, Potri.005G062500, Potri.014G021000, Potri.004G128200, Potri.003G077700, Potri.013G041100, Potri.T153900, Potri.002G053100, Potri.007G072300, Potri.002G083800, Potri.008G020600, Potri.018G049900, Potri.001G392800, Potri.001G309800, Potri.001G181500, Potri.019G061700, Potri.014G171300, Potri.005G234000, Potri.001G259100, Potri.003G034600,
Potri.008G121400, Potri.014G037400, Potri.017G008300, Potri.004G135700, Potri.014G072400, Potri.002G015900, Potri.011G084300, Potri.010G217300, Potri.008G144800, Potri.008G195900, Potri.004G187300, Potri.010G225200, Potri.T031800, Potri.013G004900, Potri.015G078300, Potri.015G109500, Potri.T081100, Potri.006G073600, Potri.015G044500, Potri.015G053500, Potri.002G190500, Potri.002G018900, Potri.005G093700, Potri.014G061100, Potri.006G139200,
Potri.001G332500, Potri.010G254700, Potri.002G071400, Potri.005G150300, Potri.009G143000, Potri.003G136100, Potri.015G008700, Potri.009G100700, Potri.009G107400, Potri.019G030800, Potri.005G209700, Potri.001G211200, Potri.011G073800, Potri.005G185700, Potri.001G357300, Potri.001G250700, Potri.014G124100, Potri.013G028100, Potri.001G378900, Potri.T063000, Potri.010G020900, Potri.016G004200, Potri.004G213200, Potri.008G137100, Potri.006G154000,
Potri.006G177200, Potri.002G149400, Potri.001G141400, Potri.012G025600, Potri.013G148500, Potri.001G274500, Potri.001G143900, Potri.012G142200, Potri.011G062400, Potri.004G091300, Potri.010G018300, Potri.018G031700, Potri.002G157700, Potri.016G051000, Potri.007G006000, Potri.013G027500, Potri.005G036800, Potri.019G080800, Potri.009G034000, Potri.018G082800, Potri.T109800, Potri.009G143100, Potri.006G276700, Potri.003G054100, Potri.001G423000,
Potri.015G145500, Potri.016G018700, Potri.018G121500, Potri.011G070000, Potri.010G082600, Potri.005G213800, Potri.017G134900, Potri.008G118000, Potri.001G249900, Potri.008G015200, Potri.002G134400, Potri.006G243500, Potri.016G110000, Potri.013G092000, Potri.006G075600, Potri.007G050800, Potri.010G169200, Potri.018G127500, Potri.003G127800, Potri.009G061800, Potri.006G197400, Potri.003G187500, Potri.014G054300, Potri.018G107600, Potri.005G160900,
Potri.014G016500, Potri.001G444100, Potri.015G070800, Potri.014G172200, Potri.004G032200, Potri.016G089300, Potri.007G100200, Potri.011G016000, Potri.015G010600, Potri.009G021500, Potri.003G124800, Potri.001G057100, Potri.016G045200, Potri.002G193900, Potri.001G154300, Potri.005G188600, Potri.006G072400, Potri.005G249700, Potri.016G080600, Potri.006G255500, Potri.004G120400, Potri.019G100300, Potri.014G065600, Potri.003G117100, Potri.016G019900,
Potri.001G350700, Potri.002G182100, Potri.015G051600, Potri.004G166400, Potri.017G078400, Potri.005G153800, Potri.012G116700, Potri.002G024200, Potri.T002400, Potri.016G108400, Potri.019G120200, Potri.012G094000, Potri.014G065900, Potri.005G260400, Potri.007G046000, Potri.001G121800, Potri.005G254100, Potri.002G172000, Potri.001G304900, Potri.015G083700, Potri.002G094000, Potri.014G073000, Potri.019G036900, Potri.011G152200, Potri.T168100,
Potri.005G191600, Potri.002G022200, Potri.009G062000, Potri.010G096100, Potri.017G073400, Potri.017G144200, Potri.009G124200, Potri.014G099800, Potri.002G174300, Potri.001G408800, Potri.002G193100, Potri.019G091300, Potri.010G087900, Potri.019G042300, Potri.013G010000, Potri.014G076800, Potri.010G027500, Potri.014G007800, Potri.005G066100, Potri.014G005600, Potri.017G097200, Potri.007G089000, Potri.004G204600, Potri.010G051400, Potri.014G050200,
Potri.002G188800, Potri.012G086800, Potri.015G064400, Potri.006G107200, Potri.014G178100, Potri.008G090400, Potri.010G086200, Potri.003G107500, Potri.018G045200, Potri.006G180800, Potri.006G222500, Potri.011G154500, Potri.002G246900, Potri.014G110600, Potri.002G071900, Potri.012G081400, Potri.016G079800, Potri.015G084700, Potri.015G059900, Potri.001G119300, Potri.002G021800, Potri.001G241800, Potri.016G089800, Potri.013G018400, Potri.001G270100,
Potri.008G224200, Potri.001G097900, Potri.006G024100, Potri.005G048600, Potri.001G205300, Potri.014G118500, Potri.018G117700, Potri.006G226000, Potri.016G040900, Potri.018G023600, Potri.001G364400, Potri.002G093200, Potri.009G044100, Potri.017G122300, Potri.004G058500, Potri.003G188500, Potri.016G114700, Potri.011G124000, Potri.T139600, Potri.006G018700, Potri.013G066600, Potri.002G015100, Potri.T162600, Potri.002G029100, Potri.010G221500,
Potri.019G063700, Potri.011G047900, Potri.002G224600, Potri.001G117900, Potri.015G021600, Potri.014G166200, Potri.005G098000, Potri.005G225400, Potri.014G108000, Potri.006G083000, Potri.009G132500, Potri.001G336300, Potri.010G109300, Potri.010G110900, Potri.001G275300, Potri.005G086800, Potri.011G111900, Potri.005G158500, Potri.005G006600, Potri.007G075200, Potri.009G110000, Potri.004G038800, Potri.013G135600, Potri.014G184100, Potri.002G054700,
Potri.010G158700, Potri.006G256400, Potri.T122700, Potri.012G036100, Potri.001G172100, Potri.002G063800, Potri.014G190000, Potri.002G112600, Potri.007G119500, Potri.003G178100, Potri.004G048200, Potri.010G198000, Potri.006G234300, Potri.014G003800, Potri.002G212000, Potri.009G034200, Potri.T144300, Potri.002G173000, Potri.005G048200, Potri.001G346200, Potri.003G089500, Potri.015G017000, Potri.016G046000, Potri.T095300, Potri.015G035900,
Potri.001G453800, Potri.013G157900, Potri.T118500, Potri.011G010300, Potri.006G044700, Potri.007G021900, Potri.001G085200, Potri.012G000500, Potri.005G134500, Potri.003G104100, Potri.014G107700, Potri.007G049200, Potri.001G169800, Potri.003G057400, Potri.017G014800, Potri.004G039100, Potri.004G201300, Potri.002G034200, Potri.004G084000, Potri.005G131600, Potri.006G165700, Potri.008G050200, Potri.010G225700, Potri.005G099500, Potri.005G130900,
Potri.004G232600, Potri.011G048700, Potri.008G187500, Potri.002G185500, Potri.017G074300, Potri.001G400400, Potri.004G157700, Potri.017G124000, Potri.010G131800, Potri.002G033200, Potri.006G046700, Potri.001G457900, Potri.014G081300, Potri.001G456300, Potri.011G057700, Potri.005G133300, Potri.006G082900, Potri.016G139500, Potri.001G070600, Potri.010G099500, Potri.T080200, Potri.002G129800, Potri.010G138000, Potri.010G082500, Potri.001G167900,
Potri.015G010400, Potri.009G144600, Potri.007G051100, Potri.002G119300, Potri.004G184700, Potri.001G254100, Potri.003G126500, Potri.010G120700, Potri.005G020800, Potri.005G006800, Potri.T155800, Potri.009G136600, Potri.015G091900, Potri.001G095100, Potri.013G106000, Potri.018G080600, Potri.006G174500, Potri.006G026700, Potri.T142000, Potri.001G160100, Potri.006G065300, Potri.010G166800, Potri.010G094100, Potri.006G057300, Potri.001G396800,
Potri.T060600, Potri.001G154600, Potri.006G087800, Potri.015G011400, Potri.008G139000, Potri.001G279200, Potri.001G276300, Potri.019G011800, Potri.015G142500, Potri.T154400, Potri.014G137600, Potri.008G125800, Potri.007G105900, Potri.T138800, Potri.015G131200, Potri.011G115000, Potri.010G071400, Potri.014G071000, Potri.019G084100, Potri.005G149200, Potri.T110200, Potri.002G174000, Potri.005G028900, Potri.001G009700, Potri.019G044800,
Potri.006G270200, Potri.T037500, Potri.005G044100, Potri.005G129900, Potri.018G041800, Potri.002G176200, Potri.016G089000, Potri.001G217000, Potri.015G048100, Potri.008G090800, Potri.006G268500
